Alternate Carbon Metabolism in Chloracidobacterium thermophilum B
Subsystem of EMBL GEMs Chloracidobacterium thermophilum B, a genome-scale metabolic model of Chloracidobacterium thermophilum B. It holds 57 reactions and 46 genes.
The model file names no subsystems; reactions are grouped by the subsystem or pathway that their identifiers have in BiGG, VMH, KEGG or MetaCyc, so a group may be only a fragment of its pathway.

- D-Ribulose 5-phosphate <=> D-Arabinose 5-phosphate in the cytosol. Arabinose-5-phosphate isomerase (EC 5.3.1.13), encoded by WP_014100224.1.
- N-acetylmuramate 6-phosphate + H2O => N-Acetyl-D-glucosamine 6-phosphate + D-Lactate in the cytosol. N-acetylmuramate 6-phosphate hydrolase (EC 4.2.1.126), no gene assigned.
- Methanol + NAD+ <=> Formaldehyde + H+ + NADH in the cytosol. Alcohol dehydrogenase (methanol) (EC 1.1.1.244), encoded by WP_014101271.1.
- D-Glyceraldehyde + H+ + NADH <=> Glycerol + NAD+ in the cytosol. Alcohol dehydrogenase (glycerol) (EC 1.1.1.72), encoded by WP_014101271.1.
- ATP + Glycerol => ADP + Glycerol 3-phosphate + H+ in the cytosol. Glycerol kinase (EC 2.7.1.30), encoded by WP_014099661.1.
- Glycerol 3-phosphate + NADP+ <=> Dihydroxyacetone phosphate + H+ + NADPH in the cytosol. Glycerol-3-phosphate dehydrogenase (NADP) (EC 1.1.1.94), encoded by WP_014100138.1.
- D-Tagatose 1,6-biphosphate <=> Dihydroxyacetone phosphate + Glyceraldehyde 3-phosphate in the cytosol. Tagatose-bisphosphate aldolase (EC 4.1.2.40), no gene assigned.
- NAD+ + Butanol <=> Butanal + H+ + NADH in the cytosol. Alcohol dehydrogenase (butanol) (EC 1.1.1, 1.1.1.-), encoded by WP_014101271.1.
- Butanal + H2O + NAD+ => Butyrate (n-C4:0) + 2 H+ + NADH in the cytosol. Aldehyde dehydrogenase (butanal, NAD), encoded by WP_014100842.1.
- Butanal + H2O + Ferredoxin (oxidized form 4:2) <=> Butyrate (n-C4:0) + 3 H+ + Ferredoxin (reduced form 4:2) in the cytosol. Butyraldehyde:ferredoxin oxidoreductase, no gene assigned.
- (S)-3-Methyl-2-oxopentanoate + CoA + Ferredoxin (oxidized form 4:2) <=> CO2 + H+ + 2-Methylbutanoyl-CoA + Ferredoxin (reduced form 4:2) in the cytosol. 3-methyl-2-oxopentanoate dehydrogenase (ferredoxin), no gene assigned.
- Allantoate + 2 H+ + 2 H2O => CO2 + 2 Ammonium + (-)-Ureidoglycolate in the cytosol. Allantoate amidohydrolase (EC 3.5.3.9), no gene assigned.
- D Arabinose <=> D-Ribulose in the cytosol. L-fucose isomerase (EC 5.3.1.3), encoded by WP_014100242.1.
- H2O + Cyclic diguanosine monophosphate => H+ + 5-Phosphoguanylyl(3->5)guanosine in the cytosol. 3,5-cyclic-nucleotide phosphodiesterase, encoded by WP_014098829.1 or WP_014099250.1 or WP_014099491.1 or WP_014099544.1 or WP_014100214.1 or WP_014100627.1.
- D-tartrate => H2O + Oxaloacetate in the cytosol. D(-)-tartrate dehydratase (EC 4.2.1.81), encoded by WP_014099288.1.
- H2O + Oxaloacetate + Propanoyl-CoA => 2-Methylcitrate + CoA + H+ in the cytosol. 2-methylcitrate synthase (EC 2.3.3.5), no gene assigned.
- 2-Methylcitrate => Cis-2-Methylaconitate + H2O in the cytosol. 2-methylcitrate dehydratase (EC 4.2.1.79), no gene assigned.
- Cis-2-Methylaconitate + H2O <=> Methylisocitrate in the cytosol. 2-methylisocitrate dehydratase (EC 4.2.1.99), encoded by WP_014101348.1.
- Methylisocitrate <=> Pyruvate + Succinate in the cytosol. Methylisocitrate lyase (EC 4.1.3.30), no gene assigned.
- H2O + Sucrose 6-phosphate => D-Fructose + D-Glucose 6-phosphate in the cytosol. Beta-fructofuranosidase (EC 3.2.1.26), encoded by WP_014099520.1.
- ATP + D-Fructose => ADP + D-Fructose 6-phosphate + H+ in the cytosol. Hexokinase (D-fructose:ATP) (EC 2.7.1.4), no gene assigned.
- D-Mannose 6-phosphate <=> D-Fructose 6-phosphate in the cytosol. Mannose-6-phosphate isomerase (EC 5.3.1.8), encoded by WP_041570194.1 or WP_081464740.1.
- D-Glucose <=> D-Fructose in the cytosol. Xylose isomerase (EC 5.3.1.5), no gene assigned.
- D-Glucose 1-phosphate <=> D-Glucose 6-phosphate in the cytosol. Phosphoglucomutase (EC 5.4.2.5), encoded by WP_014098728.1 or WP_014099543.1 or WP_014100139.1 or WP_014100731.1 or WP_041569138.1.
- Alpha-D-Galactose 1-phosphate + H2O => D-Galactose + Phosphate in the periplasm. D-galactose 1-phosphatase (EC 3.1.3.94), encoded by WP_014099915.1.
- H2O + Melibiose => D-Galactose + D-Glucose in the cytosol. A-galactosidase (melibiose) (EC 3.2.1.22), no gene assigned.
- ATP + D-Galactose <=> ADP + Alpha-D-Galactose 1-phosphate + H+ in the cytosol. Galactokinase (EC 2.7.1.6), encoded by WP_014101101.1.
- ATP + D-Gluconate => 6-Phospho-D-gluconate + ADP + H+ in the cytosol. Gluconokinase (EC 2.7.1.12), encoded by WP_081464738.1.
- H+ + Hydroxypyruvate + NADH => (R)-Glycerate + NAD+ in the cytosol. Hydroxypyruvate reductase (NADH) (EC 1.1.1.81), encoded by WP_014099387.1.
- Myo-Inositol + NADP+ <=> H+ + NADPH + 2-Inosose in the cytosol. Ketoinositol reductase, no gene assigned.
- H2O + L-Lactaldehyde + NAD+ => 2 H+ + L-Lactate + NADH in the cytosol. Lactaldehyde dehydrogenase (EC 1.2.1.22), encoded by WP_014100842.1.
- H+ + L-Lactaldehyde + NADH <=> (S)-Propane-1,2-diol + NAD+ in the cytosol. Lacaldehyde reductase (S-propane-1,2-diol forming) (EC 1.1.1.77), encoded by WP_014101271.1.
- Succinyl-CoA => (R)-Methylmalonyl-CoA in the cytosol. Methylmalonyl-CoA mutase (EC 5.4.99.2), encoded by WP_014098655.1 or (WP_014098577.1 and WP_014099056.1).
- (R)-Methylmalonyl-CoA <=> (S)-Methylmalonyl-CoA in the cytosol. Methylmalonyl-CoA epimerase (EC 5.1.99.1), encoded by WP_014099253.1 or WP_014100370.1.
- H+ + (S)-Methylmalonyl-CoA => CO2 + Propanoyl-CoA in the cytosol. Methylmalonyl-CoA decarboxylase (EC 4.1.1.9), no gene assigned.
- Phosphate + Propanoyl-CoA => CoA + Propanoyl phosphate in the cytosol. Phosphate acetyltransferase (EC 2.3.1.8), encoded by WP_014100392.1.
- ADP + Propanoyl phosphate <=> ATP + Propionate (n-C3:0) in the cytosol. Propionate kinase (EC 2.7.2.15), encoded by WP_014101481.1.
- ATP + CoA + Propionate (n-C3:0) => ADP + Phosphate + Propanoyl-CoA in the cytosol. Acetate-CoA ligase (ADP-forming) (EC 6.2.1.13), no gene assigned.
- Trehalose <=> Maltose in the cytosol. Maltose trehalose isomerase (EC 5.4.99.16), encoded by WP_014100776.1.
- Maltose + Maltotriose => D-Glucose + Maltotetraose in the cytosol. Amylomaltase (maltotriose) (EC 2.4.1.25), encoded by WP_014101426.1.
- Maltose + Maltotetraose => D-Glucose + Maltopentaose in the cytosol. Amylomaltase (maltotetraose) (EC 2.4.1.25), encoded by WP_014101426.1.
- Maltose + Maltopentaose => D-Glucose + Maltohexaose in the cytosol. Amylomaltase (maltopentaose) (EC 2.4.1.25), encoded by WP_014101426.1.
- Maltose + Maltohexaose => D-Glucose + Maltoheptaose in the cytosol. Amylomaltase (maltohexaose) (EC 2.4.1.25), encoded by WP_014101426.1.
- H2O + Maltoheptaose => D-Glucose + Maltohexaose in the cytosol. Maltodextrin glucosidase (maltoheptaose) (EC 3.2.1.20), encoded by WP_014100776.1.
- H2O + Maltohexaose => D-Glucose + Maltopentaose in the cytosol. Maltodextrin glucosidase (maltohexaose) (EC 3.2.1.20), encoded by WP_014100776.1.
- H2O + Maltopentaose => D-Glucose + Maltotetraose in the cytosol. Maltodextrin glucosidase (maltopentaose) (EC 3.2.1.74), encoded by WP_014100776.1.
- H2O + Maltotetraose => D-Glucose + Maltotriose in the cytosol. Maltodextrin glucosidase (maltotetraose), encoded by WP_014100776.1.
- H2O + Maltotriose => D-Glucose + Maltose in the cytosol. Maltodextrin glucosidase (maltotriose) (EC 3.2.1.20), encoded by WP_014100776.1.
- ATP + D-Tagatose 6-phosphate => ADP + H+ + D-Tagatose 1,6-biphosphate in the cytosol. Phosphofructokinase (EC 2.7.1.56), encoded by WP_014100375.1.
- 2-Phosphoglycolate + H2O => Glycolate + Phosphate in the cytosol. Phosphoglycolate phosphatase (EC 3.1.3.18), encoded by WP_014100139.1 or WP_081464635.1.
- D-Mannose 1-phosphate <=> D-Mannose 6-phosphate in the cytosol. Phosphomannomutase (EC 5.4.2.8), encoded by WP_014098728.1 or WP_014099543.1 or WP_014100731.1 or WP_081464740.1.
- Alpha-D-Ribose 1-phosphate <=> Alpha-D-Ribose 5-phosphate in the cytosol. Phosphopentomutase (EC 5.4.2, 5.4.2.2, 5.4.2.7), encoded by WP_014099543.1 or WP_014100731.1.
- 2-Deoxy-D-ribose 1-phosphate <=> 2-Deoxy-D-ribose 5-phosphate in the cytosol. Phosphopentomutase 2 (deoxyribose) (EC 5.4.2.7), no gene assigned.
- 2-Deoxy-D-ribose 5-phosphate => Acetaldehyde + Glyceraldehyde 3-phosphate in the cytosol. Deoxyribose-phosphate aldolase (EC 4.1.2.4), encoded by WP_014099967.1.
- Acetaldehyde + H2O + NAD+ => Acetate + 2 H+ + NADH in the cytosol. Aldehyde dehydrogenase (acetaldehyde, NAD) (EC 1.2.1.5), encoded by WP_014099751.1 or WP_014100842.1.
- H2O + Sucrose => D-Fructose + D-Glucose in the cytosol. Sucrose hydrolyzing enzyme (EC 3.2.1.48), encoded by WP_014099520.1.
- UDPglucose <=> UDPgalactose in the cytosol. UDPglucose 4-epimerase (EC 5.1.3.2), encoded by WP_014099262.1 or WP_014099639.1 or WP_014099730.1 or WP_014100964.1 or WP_014101077.1 or WP_014101337.1 or WP_014101352.1.

Genes: WP_014100224.1, WP_014101271.1, WP_014099751.1, WP_014100842.1, WP_014101426.1, WP_014100242.1, WP_014098829.1, WP_014099250.1, WP_014099491.1, WP_014099544.1, WP_014100214.1, WP_014100627.1, WP_014099967.1, WP_014099288.1, WP_014099520.1, WP_014100138.1, WP_014099915.1, WP_014101101.1, WP_014099661.1, WP_081464738.1, WP_014099387.1, WP_041570194.1, WP_081464740.1, WP_014101348.1, WP_014100776.1, WP_014099253.1, WP_014100370.1, WP_014098655.1, WP_014098577.1, WP_014099056.1, WP_014100375.1, WP_014100139.1, WP_081464635.1, WP_014098728.1, WP_014099543.1, WP_014100731.1, WP_041569138.1, WP_014101481.1, WP_014100392.1, WP_014099262.1, WP_014099639.1, WP_014099730.1, WP_014100964.1, WP_014101077.1, WP_014101337.1, WP_014101352.1